Upstream protein: ABCC5
Organism: Homo sapiens
Modification: phosphorylation
Evidence: text mining, prediction, high-throughput screens or automatic expansion of pathway diagrams; not curated as such by hand; the effect may be indirect
Protein name: ATP-binding cassette sub-family C member 5

Proteins and sites reported downstream:
- AR: Ser83 [Sparser; PMID 33994848]